Pathway: Bacterial secretion system - Parasedimentitalea psychrophila
KEGG pathway ppso03070
Organism: Parasedimentitalea psychrophila (Prokaryotes > Bacteria > Alphaproteobacteria > Parasedimentitalea)
The steps and any description are KEGG's general ones. This genome's genes are matched to them by orthology.
Class: Environmental Information Processing > Membrane transport

[Genes]
* QPJ95_12775: TolC family outer membrane protein [K12340]
* secD (QPJ95_13100): protein translocase subunit SecD [K03072]
* secF (QPJ95_13105): protein translocase subunit SecF [K03074]
* secE (QPJ95_10135): preprotein translocase subunit SecE [K03073]
* secG (QPJ95_12855): preprotein translocase subunit SecG [K03075]
* secY (QPJ95_10380): preprotein translocase subunit SecY [K03076]
* yajC (QPJ95_13095): preprotein translocase subunit YajC [K03210]
* yidC (QPJ95_10500): membrane protein insertase YidC [K03217]
* secA (QPJ95_08120): preprotein translocase subunit SecA [K03070; EC 7.4.2.8]
* ftsY (QPJ95_13000): signal recognition particle-docking protein FtsY [K03110]
* secB (QPJ95_07825): protein-export chaperone SecB [K03071]
* ffh (QPJ95_06260): signal recognition particle protein [K03106; EC 3.6.5.4]
* QPJ95_00205: twin-arginine translocase TatA/TatE family subunit [K03116]
* tatB (QPJ95_00200): Sec-independent protein translocase protein TatB [K03117]
* tatC (QPJ95_00195): twin-arginine translocase subunit TatC [K03118]
* tssI (QPJ95_23850): type VI secretion system tip protein TssI/VgrG [K11904]
* QPJ95_23800: type VI secretion system tube protein Hcp [K11903]
* tssM (QPJ95_23880): type VI secretion system membrane subunit TssM [K11891]
* icmH (QPJ95_23875): type IVB secretion system protein IcmH/DotU [K11892]
* tssH (QPJ95_23825): type VI secretion system ATPase TssH [K11907]
* tagH (QPJ95_23865): type VI secretion system-associated FHA domain protein TagH [K11913]
* QPJ95_23890: protein phosphatase 2C domain-containing protein [K11915; EC 3.1.3.16]
